A KEGG organism pathway
Organism: Archaeoglobus sulfaticallidus (Prokaryotes > Archaea > Methanobacteriota > Archaeoglobus)
Derived from the reference map by orthology, which does not show that the pathway is active here.

Reactions
- D-Ribose 5-phosphate + D-Glyceraldehyde 3-phosphate + L-Glutamine => Pyridoxal phosphate. D-Ribose 5-phosphate + D-Glyceraldehyde 3-phosphate + L-Glutamine <=> Pyridoxal phosphate + L-Glutamate + 3 H2O + Orthophosphate (R10089, EC 4.3.3.6). Catalysed by pyridoxal 5'-phosphate synthase pdxS subunit: Asulf_00282; pyridoxal 5'-phosphate synthase pdxT subunit: Asulf_00283.
- O-Phospho-4-hydroxy-L-threonine => 4-Hydroxy-L-threonine. O-Phospho-4-hydroxy-L-threonine + H2O <=> 4-Hydroxy-L-threonine + Orthophosphate (R05086, EC 4.2.3.1). Catalysed by threonine synthase: Asulf_01211.

Name of this pathway: Vitamin B6 metabolism - Archaeoglobus sulfaticallidus
KEGG pathway ast00750
Class: Metabolism > Metabolism of cofactors and vitamins

Modules complete in this genome
- Pyridoxal phosphate biosynthesis, R5P + glyceraldehyde-3P + glutamine => pyridoxal-P (M00916)
